Organism: Eucalyptus grandis
Source: MapMan bin assignment (PLAZA 5.0)

Genes assigned to this bin (1):
- LOC104445793 (sulfiredoxin, chloroplastic/mitochondrial)

MapMan bin: Enzyme classification > EC_1 oxidoreductases > EC_1.8 oxidoreductase acting on sulfur group of donor
Identifier: 50.1.8
Parent bin: Enzyme classification > EC_1 oxidoreductases
